MapMan bin: Carbohydrate metabolism > plastidial glycolysis > glyceraldehyde 3-phosphate dehydrogenase
Species: Populus trichocarpa
Database: MapMan bin assignment (PLAZA 5.0)
Identifier: 3.12.4
Parent bin: Carbohydrate metabolism > plastidial glycolysis

Genes assigned to this bin (2):
- LOC7460675 (glyceraldehyde-3-phosphate dehydrogenase GAPCP2, chloroplastic)
- LOC7481599 (glyceraldehyde-3-phosphate dehydrogenase GAPCP2, chloroplastic)
